A KEGG organism pathway
Organism: Butyrate-producing bacterium SS3/4 (Prokaryotes > Bacteria > Clostridia > unclassified Eubacteriales)
Projected from a reference pathway through KEGG orthologs, so not all of it need apply to this organism.

[Genes]
* CK3_21480: MutS2 family protein [K07456]
* CK3_25290: DNA mismatch repair enzyme (predicted ATPase) [K03572]
* CK3_34220: Superfamily I DNA and RNA helicases [K03657; EC 5.6.2.4]
* CK3_18490: exodeoxyribonuclease VII, large subunit [K03601; EC 3.1.11.6]
* CK3_18480: Exonuclease VII small subunit [K03602; EC 3.1.11.6]
* CK3_19770: exonuclease RecJ [K07462; EC 3.1.-.-]
* CK3_09130: single stranded DNA-binding protein (ssb) [K03111]
* CK3_04480: DNA polymerase III catalytic subunit, DnaE type [K02337; EC 2.7.7.7]
* CK3_24620: DNA polymerase III catalytic subunit, PolC type [K03763; EC 2.7.7.7]
* CK3_06490: DNA polymerase III, beta subunit [K02338; EC 2.7.7.7]
* CK3_21760: DNA polymerase III, subunits gamma and tau [K02343; EC 2.7.7.7]
* CK3_33940: DNA polymerase III, delta subunit [K02340; EC 2.7.7.7]
* CK3_20510: DNA polymerase III, delta' subunit [K02341; EC 2.7.7.7]
* CK3_09500: exonuclease, DNA polymerase III, epsilon subunit family [K02342; EC 2.7.7.7]

This pathway is Mismatch repair - Butyrate-producing bacterium SS3/4.
KEGG pathway bprs03430
Class: Genetic Information Processing > Replication and repair
